Regulon: evm.TU.supercontig_7.134 targets
Species: Carica papaya
Database: PlantRegMap
Method: promoter motif matches that lie in conserved elements or pass the FunTFBS conservation filter

Targets with a functional binding site (FunTFBS) (9):
evm.TU.supercontig_108.9, evm.TU.supercontig_141.8, evm.TU.supercontig_190.3, evm.TU.supercontig_3.152, evm.TU.supercontig_37.68, evm.TU.supercontig_46.33, evm.TU.supercontig_48.135, evm.TU.supercontig_8.286, evm.TU.supercontig_90.65

Targets with a motif in a conserved element (39):
evm.TU.supercontig_1028.5, evm.TU.supercontig_104.13, evm.TU.supercontig_108.59, evm.TU.supercontig_108.60, evm.TU.supercontig_108.75, evm.TU.supercontig_113.51, evm.TU.supercontig_1377.1, evm.TU.supercontig_14.245, evm.TU.supercontig_146.59, evm.TU.supercontig_1469.1, evm.TU.supercontig_153.17, evm.TU.supercontig_17.199, evm.TU.supercontig_181.2, evm.TU.supercontig_193.20, evm.TU.supercontig_21.18, evm.TU.supercontig_22.17, evm.TU.supercontig_244.4, evm.TU.supercontig_264.12, evm.TU.supercontig_27.97, evm.TU.supercontig_288.7, evm.TU.supercontig_29.14, evm.TU.supercontig_30.4, evm.TU.supercontig_34.20, evm.TU.supercontig_34.51, evm.TU.supercontig_367.3,
evm.TU.supercontig_37.174, evm.TU.supercontig_43.130, evm.TU.supercontig_44.41, evm.TU.supercontig_485.1, evm.TU.supercontig_58.16, evm.TU.supercontig_59.69, evm.TU.supercontig_63.20, evm.TU.supercontig_64.114, evm.TU.supercontig_65.59, evm.TU.supercontig_69.40, evm.TU.supercontig_79.37, evm.TU.supercontig_8.313, evm.TU.supercontig_80.115, gevm.TU.contig_25364.5
